Glutamate metabolism in Plantibacter flavus 251
Subsystem of EMBL GEMs Plantibacter flavus 251, a genome-scale metabolic model of Plantibacter flavus 251. It holds 3 reactions and 5 genes.
The model file names no subsystems; reactions are grouped by the subsystem or pathway that their identifiers have in BiGG, VMH, KEGG or MetaCyc, so a group may be only a fragment of its pathway.

- ATP + L-Glutamate + Ammonium -> ADP + L-Glutamine + H+ + Phosphate in the cytosol. Glutamine synthetase (EC 6.3.1.2), encoded by WP_056005986.1 or WP_079000747.1.
- 2-Oxoglutarate + L-Glutamine + H+ + NADPH -> 2 L-Glutamate + NADP+ in the cytosol. Glutamate synthase (NADPH) (EC 1.4.1.13), encoded by WP_079002518.1 and WP_079002519.1.
- L-Glutamate + H2O + NADP+ <-> 2-Oxoglutarate + H+ + NADPH + Ammonium in the cytosol. Glutamate dehydrogenase (NADP) (EC 1.4.1.4), encoded by WP_071260619.1.

Genes: WP_056005986.1, WP_079000747.1, WP_071260619.1, WP_079002518.1, WP_079002519.1